# Nucleotide metabolism > purines > catabolism > NSH1-NSH2 nucleoside hydrolase heterodimer

Organism: Musa acuminata
Source: MapMan bin assignment (PLAZA 5.0)

Nucleotide metabolism > purines > catabolism > NSH1-NSH2 nucleoside hydrolase heterodimer > component NSH1 (3):
Ma03_g23860 Ma08_g07560 Ma11_g13040

Nucleotide metabolism > purines > catabolism > NSH1-NSH2 nucleoside hydrolase heterodimer > component NSH2 (1):
Ma10_g16420

Identifier: 6.1.5.3
Parent bin: Nucleotide metabolism > purines > catabolism
Child terms with annotated genes: Nucleotide metabolism > purines > catabolism > NSH1-NSH2 nucleoside hydrolase heterodimer > component NSH1 (3); Nucleotide metabolism > purines > catabolism > NSH1-NSH2 nucleoside hydrolase heterodimer > component NSH2 (1)
